1-deoxy-D-xylulose 5-phosphate biosynthesis in Bifidobacterium dolichotidis

Class: Metabolic intermediate biosynthesis. Proteins placed by automatic annotation (unreviewed entries).

Other members. Genes: D2E26_1342 (A0A430FNY1), D2E26_0876 (A0A430FPQ6)
